MapMan bin: Photosynthesis > photophosphorylation > photosystem II > photosynthetic acclimation > acclimation factor activities > acclimation factor (MPH2)
Species: Acer truncatum
Database: MapMan bin assignment (PLAZA 5.0)
Identifier: 1.1.1.5.5.1
Parent bin: Photosynthesis > photophosphorylation > photosystem II > photosynthetic acclimation > acclimation factor activities

Genes assigned to this bin (1):
- Atru.chr7.1126
